Organism: Thermodesulfobacterium commune DSM 2178. Proteins placed by automatic annotation (unreviewed entries).

Sub-pathway: L-homoserine from L-aspartate
Step 1 of 3: aspartate kinase (EC 2.7.2.4). Genes: HL41_05585 (A0A075WTC3)
  L-aspartate + ATP = 4-phospho-L-aspartate + ADP [RHEA:23776]
Step 2 of 3: aspartate-semialdehyde dehydrogenase (EC 1.2.1.11). Genes: asd (HL41_02690, A0A075WTS4)
  L-aspartate 4-semialdehyde + phosphate + NADP(+) = 4-phospho-L-aspartate + NADPH + H(+) [RHEA:24284]
Step 3 of 3: homoserine dehydrogenase (EC 1.1.1.3). Genes: HL41_01465 (A0A075WTA4)
  L-homoserine + NADP(+) = L-aspartate 4-semialdehyde + NADPH + H(+) [RHEA:15761]

Sub-pathway: L-methionine from L-homocysteine (MetE route)
Step 1 of 1: 5-methyltetrahydropteroyltriglutamate--homocysteine S-methyltransferase (EC 2.1.1.14). Genes: metE (HL41_07505, A0A075WUG3)
  5-methyltetrahydropteroyltri-L-glutamate + L-homocysteine = tetrahydropteroyltri-L-glutamate + L-methionine [RHEA:21196]

Pathway: L-methionine biosynthesis via de novo pathway (amino-acid biosynthesis) in Thermodesulfobacterium commune DSM 2178.
